EMBL GEMs Massiliomicrobiota timonensis An13: genome-scale metabolic model of Massiliomicrobiota timonensis An13
Built automatically with CarveMe from the RefSeq genome (Machado et al. 2018, PMID 30192979).

The model has 977 reactions, 769 metabolites and 466 genes. Metabolites by compartment: cytosol 594, extracellular space 112, periplasm 63.
The model file names no subsystems; reactions are grouped by the subsystem or pathway that their identifiers have in BiGG, VMH, KEGG or MetaCyc, so a group may be only a fragment of its pathway.

Subsystems (reactions, genes):
- Exchange and demand reactions: 113, 0
- Cell Envelope Biosynthesis: 94, 33
- Nucleotide Salvage Pathway: 71, 41
- Cofactor and Prosthetic Group Biosynthesis: 67, 51
- Transport: 60, 54
- Alternate Carbon Metabolism: 58, 60
- Glycerophospholipid metabolism: 54, 12
- Transport, Inner Membrane: 34, 16
- Transport, Outer Membrane Porin: 26, 1
- Membrane Lipid Metabolism: 20, 7
- Purine and Pyrimidine Biosynthesis: 20, 21
- Methionine Metabolism: 18, 9
- Glycolysis / Gluconeogenesis: 18, 27
- Arginine and proline metabolism: 17, 14
- Transport, extracellular: 17, 4
- Valine, leucine, and isoleucine metabolism: 15, 11
- Reactions with no subsystem: 15, 10
- Inorganic Ion Transport and Metabolism: 15, 7
- Threonine and Lysine Metabolism: 13, 15
- Tyrosine, Tryptophan, and Phenylalanine Metabolism: 13, 12
- Pentose phosphate pathway: 12, 9
- Cysteine Metabolism: 11, 9
- Pyruvate metabolism: 9, 10
- Histidine metabolism: 9, 11
- Folate Metabolism: 9, 5
- Glycine and Serine Metabolism: 9, 10
- Citric Acid Cycle: 7, 6
- Alanine and Aspartate Metabolism: 7, 10
- Energy Metabolism: 7, 8
- Carbohydrates and related molecules: 6, 4
- Glutamate metabolism: 6, 5
- Nucleotides and nucleic acids: 6, 2
- Nucleotide Metabolism: 5, 3
- Amino acids and related molecules: 5, 4
- Methylglyoxal Metabolism: 5, 7
- Oxidative Phosphorylation: 4, 5
- Pyrimidine metabolism: 4, 4
- Galactose metabolism: 4, 3
- Anaplerotic Reactions: 4, 3
- NAD Metabolism: 4, 2
- Lipopolysaccharide Biosynthesis / Recycling: 4, 0
- Murein Recycling: 3, 3
- Lysine biosynthesis: 3, 2
- Starch and sucrose metabolism: 3, 4
- Folate biosynthesis: 3, 0
- Fructose and mannose metabolism: 3, 4
- Glycine, serine, alanine, and threonine metabolism: 3, 2
- Amino Acid Metabolism: 3, 2
- Transport, Outer Membrane: 2, 1
- Glycerolipid metabolism: 2, 3
- Tryptophan metabolism: 2, 3
- ATP-driven transport: 2, 8
- Aromatic Compound degradation: 2, 0
- Butanoate metabolism: 2, 1
- Secondary transporters: 2, 0
- Polyprenyl Metabolism: 2, 1
- Fatty Acid Metabolism: 2, 0
- Glucan Metabolism: 2, 2
- Central Metabolism: 2, 2
- Laminarine Metabolism: 2, 2
- Mannitol Metabolism: 2, 1
- Sulfur metabolism: 2, 0
- Biomass and maintenance functions: 2, 3
- Nitrogen metabolism: 2, 0
- Respiration: 2, 2
- Pentose and glucuronate interconversions: 2, 1
- Nucleotides: 1, 1
- IMP Biosynthesis: 1, 1
- Glycine, serine and threonine metabolism: 1, 0
- Other function: 1, 1
- Phosphate and sulfur: 1, 0
- Membrane bioenergetics: 1, 1
- Putative Transporters: 1, 0
- Glyoxylate Metabolism: 1, 1
- Calvin cycle/Pentose phosphate pathway: 1, 1
- Glutathione metabolism: 1, 1
- Citrate cycle (TCA cycle): 1, 1
- ICIT transport: 1, 0
- Photosynthesis: 1, 1
- Nicotinate and nicotinamide metabolism: 1, 1
- Nitrite metabolism: 1, 1
- Vitamins and Cofactor Biosynthesis: 1, 1
- Starch metabolism: 1, 1
- Raffinose Metabolism: 1, 1
- Alternate Carbon source: 1, 1
- FUM transport: 1, 0
- Cell wall biosynthesis: 1, 0
- Lipopolysaccharide biosynthesis: 1, 1
- Cofactor and Prosthetic Group Metabolism: 1, 3
- Thiamine metabolism: 1, 0
- Aminosugar metabolism: 1, 1

Biomass reaction Biomass reaction: 0.000215957 10-Formyltetrahydrofolate + 0.497466 L-Alanine + 0.000215957 S-Adenosyl-L-methionine + 0.286451 L-Arginine + 0.233442 L-Asparagine + 0.233442 L-Aspartate + 52.4155 ATP + 0.00504062 Calcium + 0.00504062 Chloride + 0.000557809 Coenzyme A + 9.68419e-05 Co2+ + 0.129292 CTP + 0.000686609 Cu2+ + 0.0886878 L-Cysteine + 0.0253397 DATP + 0.0261638 DCTP + 0.0261638 DGTP + 0.0253397 DTTP + 0.000215957 Flavin adenine dinucleotide oxidized + 0.00650293 Fe2+ + 0.00756142 Fe3+ + 0.254849 L-Glutamine + 0.254849 L-Glutamate + 0.59329 Glycine + 0.208303 GTP + 47.0666 H2O + 0.0917461 L-Histidine + 0.281354 L-Isoleucine + 0.189029 Potassium + 0.436303 L-Leucine + 0.332324 L-Lysine + 0.148832 L-Methionine + 0.00840103 Magnesium + 0.000215957 5,10-Methylenetetrahydrofolate + 0.000669178 Mn2+ + 9.68419e-05 Menaquinol 8 + 0.00177318 Nicotinamide adenine dinucleotide + 0.000432883 Nicotinamide adenine dinucleotide phosphate + 0.179414 L-Phenylalanine + 0.214074 L-Proline + 0.000215957 Pyridoxal 5'-phosphate + 0.000215957 Riboflavin + 0.208977 L-Serine + 0.004201 Sulfate + 0.000215957 5,6,7,8-Tetrahydrofolate + 0.000215957 Thiamine diphosphate + 0.245675 L-Threonine + 0.0550478 L-Tryptophan + 0.133541 L-Tyrosine + 0.0968419 Undecaprenyl-diphospho-N-acetylmuramoyl-(N-acetylglucosamine)-L-ala-D-glu-meso-2,6-diaminopimeloyl-D-ala-D-ala + 0.139553 UTP + 0.409798 L-Valine + 0.000330231 Zinc => 52.2462 ADP + 52.2462 H+ + 52.242 Phosphate + 0.749462 Diphosphate